Organism: Panicum hallii ("FIL2")

Inferred computationally, by protein orthology, from the curated rice pathway; names of forms and residue numbers follow that pathway's proteins.

Steps in order:

(1) Serine O-acetyltransferase
Reaction: L-Ser + Ac-CoA -> OAcSer + CoA-SH
Takes place in: cytosol
Enzyme or catalyst: Serine O-acetyltransferase, L-serine O-acetyltransferase activity (EC 2.3.1.30)
Where:
  L-Ser = L-serine zwitterion
  Ac-CoA = acetyl-CoA(4-)
  OAcSer = O-acetyl-L-serine
  CoA-SH = coenzyme A(4-)
  Serine O-acetyltransferase = any of GQ55_5G178100, GQ55_9G624900, GQ55_9G578000, GQ55_3G191500
Leads to: step 2

(2) Cysteine synthase
Reaction: OAcSer + H2S -> L-Cys + CH3COO-
Takes place in: cytosol
Enzyme or catalyst: Cysteine synthase, cysteine synthase activity (EC 2.5.1.47)
Where:
  H2S = hydrosulfide
  L-Cys = L-cysteine zwitterion
  CH3COO- = acetic acid
  Cysteine synthase = any of GQ55_3G478100, GQ55_5G440800

Members (6): GQ55_3G191500, GQ55_3G478100, GQ55_5G178100, GQ55_5G440800, GQ55_9G578000, GQ55_9G624900

Pathway: Cysteine biosynthesis I
Plant Reactome R-PHA-1119331; GO: L-cysteine biosynthetic process (GO:0019344)

Part of: Amino acid biosynthesis